# Xylene degradation - Pseudomonas sp. StFLB209
KEGG pathway pses00622
Organism: Pseudomonas sp. StFLB209 (Prokaryotes > Bacteria > other Gammaproteobacteria > Pseudomonas)
Genes are placed on KEGG's reference pathway by orthology. The organism may not use every step.
Class: Metabolism > Xenobiotics biodegradation and metabolism

## Benzoate degradation, benzoate => catechol / methylbenzoate => methylcatechol (module M00551, complete in this genome)
Step 1: Benzoate => (1R,6S)-1,6-Dihydroxycyclohexa-2,4-diene-1-carboxylate. Benzoate + NADH + H+ + Oxygen <=> (1R,6S)-1,6-Dihydroxycyclohexa-2,4-diene-1-carboxylate + NAD+ (R05621, EC 1.14.12.10). Catalysed by benzoate/toluate 1,2-dioxygenase subunit alpha: PSCI_4809; benzoate/toluate 1,2-dioxygenase subunit beta: xylYI (PSCI_4808); benzoate/toluate 1,2-dioxygenase reductase component: PSCI_4807.
Step 2: (1R,6S)-1,6-Dihydroxycyclohexa-2,4-diene-1-carboxylate => Catechol. (1R,6S)-1,6-Dihydroxycyclohexa-2,4-diene-1-carboxylate + NAD+ <=> Catechol + NADH + CO2 + H+ (R00813, EC 1.3.1.25). Catalysed by dihydroxycyclohexadiene carboxylate dehydrogenase: benD (PSCI_4806).
Step 3: New starting compound: Toluate => cis-1,2-Dihydroxy-4-methylcyclohexa-3,5-diene-1-carboxylate. Toluate + Oxygen + NADH + H+ <=> cis-1,2-Dihydroxy-4-methylcyclohexa-3,5-diene-1-carboxylate + NAD+ (R05290, EC 1.14.12.-). Catalysed by benzoate/toluate 1,2-dioxygenase subunit alpha: PSCI_4809; benzoate/toluate 1,2-dioxygenase subunit beta: xylYI; benzoate/toluate 1,2-dioxygenase reductase component: PSCI_4807.
Step 4: cis-1,2-Dihydroxy-4-methylcyclohexa-3,5-diene-1-carboxylate => 4-Methylcatechol. cis-1,2-Dihydroxy-4-methylcyclohexa-3,5-diene-1-carboxylate + NAD+ <=> 4-Methylcatechol + CO2 + NADH + H+ (R05292, EC 1.3.1.67). Catalysed by dihydroxycyclohexadiene carboxylate dehydrogenase: benD.
Step 5: New starting compound: o-Toluate => 1,2-Dihydroxy-6-methylcyclohexa-3,5-dienecarboxylate. o-Toluate + Oxygen + NADH + H+ <=> 1,2-Dihydroxy-6-methylcyclohexa-3,5-dienecarboxylate + NAD+ (R05428, EC 1.14.12.-). Catalysed by benzoate/toluate 1,2-dioxygenase subunit alpha: PSCI_4809; benzoate/toluate 1,2-dioxygenase subunit beta: xylYI; benzoate/toluate 1,2-dioxygenase reductase component: PSCI_4807.
Step 6: 1,2-Dihydroxy-6-methylcyclohexa-3,5-dienecarboxylate => 2,3-Dihydroxytoluene. 1,2-Dihydroxy-6-methylcyclohexa-3,5-dienecarboxylate + NAD+ <=> 2,3-Dihydroxytoluene + NADH + CO2 + H+ (R05314, EC 1.3.1.68). Catalysed by dihydroxycyclohexadiene carboxylate dehydrogenase: benD.
Step 7: New starting compound: m-Methylbenzoate => 1,6-Dihydroxy-5-methylcyclohexa-2,4-dienecarboxylate. m-Methylbenzoate + NADH + Oxygen + H+ <=> 1,6-Dihydroxy-5-methylcyclohexa-2,4-dienecarboxylate + NAD+ (R05665, EC 1.14.12.-). Catalysed by benzoate/toluate 1,2-dioxygenase subunit alpha: PSCI_4809; benzoate/toluate 1,2-dioxygenase subunit beta: xylYI; benzoate/toluate 1,2-dioxygenase reductase component: PSCI_4807.
Step 8: 1,6-Dihydroxy-5-methylcyclohexa-2,4-dienecarboxylate => 2,3-Dihydroxytoluene. 1,6-Dihydroxy-5-methylcyclohexa-2,4-dienecarboxylate + NAD+ <=> 2,3-Dihydroxytoluene + CO2 + NADH + H+ (R05309, EC 1.3.1.-). Catalysed by dihydroxycyclohexadiene carboxylate dehydrogenase: benD.

## Further reactions
p-Tolualdehyde => Toluate. p-Tolualdehyde + NADP+ + H2O <=> Toluate + NADPH + H+ (R05289, EC 1.2.1.28). Catalysed by benzaldehyde dehydrogenase (NAD): xylC (PSCI_4651).
2-Methylbenzaldehyde => o-Toluate. 2-Methylbenzaldehyde + NADP+ + H2O <=> o-Toluate + NADPH + H+ (R05663, EC 1.2.1.28). Catalysed by benzaldehyde dehydrogenase (NAD): xylC.
3-Methylbenzaldehyde => m-Methylbenzoate. 3-Methylbenzaldehyde + NADP+ + H2O <=> m-Methylbenzoate + NADPH + H+ (R05664, EC 1.2.1.28). Catalysed by benzaldehyde dehydrogenase (NAD): xylC.
p-Cumate => cis-2,3-Dihydroxy-2,3-dihydro-p-cumate. p-Cumate + Oxygen + NADH + H+ <=> cis-2,3-Dihydroxy-2,3-dihydro-p-cumate + NAD+ (R05247, EC 1.14.12.25). Catalysed by p-cumate 2,3-dioxygenase subunit alpha: PSCI_1388; p-cumate 2,3-dioxygenase subunit beta: PSCI_1386.
4-Hydroxy-2-oxopentanoate => Pyruvate + Acetaldehyde. Acetaldehyde + Pyruvate <=> 4-Hydroxy-2-oxopentanoate (R00750, EC 4.1.3.39). Catalysed by 4-hydroxy 2-oxovalerate aldolase: xylK (PSCI_2058).
Acetaldehyde <=> Acetyl-CoA. Acetaldehyde + CoA + NAD+ <=> Acetyl-CoA + NADH + H+ (R00228, EC 1.2.1.10). Catalysed by acetaldehyde dehydrogenase: xylQ (PSCI_2057).
Toluate => cis-1,2-Dihydroxy-4-methylcyclohexa-3,5-diene-1-carboxylate. Toluate + Oxygen + NADPH + H+ <=> cis-1,2-Dihydroxy-4-methylcyclohexa-3,5-diene-1-carboxylate + NADP+ (R05291, EC 1.14.12.-). Catalysed by benzoate/toluate 1,2-dioxygenase subunit alpha: PSCI_4809; benzoate/toluate 1,2-dioxygenase subunit beta: xylYI; benzoate/toluate 1,2-dioxygenase reductase component: PSCI_4807.
cis-1,2-Dihydroxy-4-methylcyclohexa-3,5-diene-1-carboxylate => 4-Methylcatechol. cis-1,2-Dihydroxy-4-methylcyclohexa-3,5-diene-1-carboxylate + NADP+ <=> 4-Methylcatechol + CO2 + NADPH + H+ (R05293, EC 1.3.1.67). Catalysed by dihydroxycyclohexadiene carboxylate dehydrogenase: benD.

## Modules complete in this genome
Benzoate degradation, benzoate => catechol / methylbenzoate => methylcatechol (M00551)
